Protein biosynthesis > ribosome biogenesis > small ribosomal subunit (SSU) > SSU processome > pre-40S ribosomal subunit nuclear assembly > UtpA module
Malus domestica, MapMan bin assignment (PLAZA 5.0)

Identifier: 17.1.3.2.1.2
Parent bin: Protein biosynthesis > ribosome biogenesis > small ribosomal subunit (SSU) > SSU processome > pre-40S ribosomal subunit nuclear assembly
Child terms with annotated genes: Protein biosynthesis > ribosome biogenesis > small ribosomal subunit (SSU) > SSU processome > pre-40S ribosomal subunit nuclear assembly > UtpA module > assembly factor (UTP4/PCN) (2); Protein biosynthesis > ribosome biogenesis > small ribosomal subunit (SSU) > SSU processome > pre-40S ribosomal subunit nuclear assembly > UtpA module > assembly factor (UTP10) (1); Protein biosynthesis > ribosome biogenesis > small ribosomal subunit (SSU) > SSU processome > pre-40S ribosomal subunit nuclear assembly > UtpA module > assembly factor (SWA1) (2)

Protein biosynthesis > ribosome biogenesis > small ribosomal subunit (SSU) > SSU processome > pre-40S ribosomal subunit nuclear assembly > UtpA module > assembly factor (UTP4/PCN) (2):
MD15G1067400, MD08G1080300

Protein biosynthesis > ribosome biogenesis > small ribosomal subunit (SSU) > SSU processome > pre-40S ribosomal subunit nuclear assembly > UtpA module > assembly factor (UTP10) (1):
- MD07G1249300

Protein biosynthesis > ribosome biogenesis > small ribosomal subunit (SSU) > SSU processome > pre-40S ribosomal subunit nuclear assembly > UtpA module > assembly factor (SWA1) (2):
MD03G1274200 MD11G1296600
